O-Antigen nucleotide sugar biosynthesis - Chryseobacterium gambrini
KEGG pathway cgam00541
Organism: Chryseobacterium gambrini (Prokaryotes > Bacteria > Bacteroidota > Chryseobacterium)
Genes are placed on KEGG's reference pathway by orthology. The organism may not use every step.
Class: Metabolism > Glycan biosynthesis and metabolism

The O-antigen is a repetitive glycan polymer with a repeat unit of two to six sugar residues, and comprises the outermost and immunogenic domain of the lipopolysaccharide (map00540). Most of the sugar residues are derived from nucleotide sugars and the genes for their biosynthesis seem to be well conserved among Gram-negative bacterial species. They include UDP-sugars synthesized from Glc-1P via UDP-Glc or from GlcNAc-1P via UDP-GlcNAc, GDP-sugars synthesized from Fru-6P via GDP-Man, and dTDP-sugars and CDP-sugars synthesized from Glc-1P via dTDP-Glc and CDP-Glc, respectively. CMP-sugars are also synthesized from UDP-GlcNAc. The O-antigen nucleotide sugar biosynthesis genes often form gene clusters with glycosyltransferase genes and other processing genes such as for translocation and polymerization.

[dTDP-L-Rha biosynthesis, Glc-1P => dTDP-L-Rha (module M00793, complete in this genome)]
1) D-Glucose 1-phosphate => dTDP-glucose. dTTP + D-Glucose 1-phosphate <=> Diphosphate + dTDP-glucose (R02328, EC 2.7.7.24). Catalysed by glucose-1-phosphate thymidylyltransferase: rfbA (PFY09_14750), PFY09_15665.
2) dTDP-glucose => dTDP-4-oxo-6-deoxy-D-glucose. dTDP-glucose <=> dTDP-4-oxo-6-deoxy-D-glucose + H2O (R06513, EC 4.2.1.46). Catalysed by dTDP-glucose 4,6-dehydratase: rfbB (PFY09_14755).
3) dTDP-4-oxo-6-deoxy-D-glucose <=> dTDP-4-dehydro-beta-L-rhamnose (R06514, EC 5.1.3.13). Catalysed by dTDP-4-dehydrorhamnose 3,5-epimerase: rfbC (PFY09_07690).
4) dTDP-4-dehydro-beta-L-rhamnose => dTDP-L-rhamnose. dTDP-L-rhamnose + NADP+ <=> dTDP-4-dehydro-beta-L-rhamnose + NADPH + H+ (R02777, EC 1.1.1.133). Catalysed by dTDP-4-dehydrorhamnose reductase: rfbD (PFY09_11060).

[UDP-L-FucNAc biosynthesis, UDP-GlcNAc => UDP-L-FucNAc (module M00923, complete in this genome)]
1) UDP-N-acetyl-alpha-D-glucosamine => UDP-2-acetamido-2,6-dideoxy-beta-L-arabino-hexos-4-ulose. UDP-N-acetyl-alpha-D-glucosamine <=> UDP-2-acetamido-2,6-dideoxy-beta-L-arabino-hexos-4-ulose + H2O (R09697, EC 4.2.1.115). Catalysed by UDP-N-acetylglucosamine 4,6-dehydratase: PFY09_07725.
2) UDP-2-acetamido-2,6-dideoxy-beta-L-arabino-hexos-4-ulose <=> UDP-2-acetamido-2,6-dideoxy-beta-L-lyxo-4-hexulose (R12553, EC 1.1.1.367). Catalysed by UDP-2-acetamido-2,6-beta-L-arabino-hexul-4-ose reductase: PFY09_07715.
3) UDP-2-acetamido-2,6-dideoxy-beta-L-lyxo-4-hexulose => UDP-2-acetamido-2,6-dideoxy-beta-L-talose. UDP-2-acetamido-2,6-dideoxy-beta-L-lyxo-4-hexulose + NADPH + H+ <=> UDP-2-acetamido-2,6-dideoxy-beta-L-talose + NADP+ (R12552, EC 1.1.1.367). Catalysed by UDP-2-acetamido-2,6-beta-L-arabino-hexul-4-ose reductase: PFY09_07715.
4) UDP-2-acetamido-2,6-dideoxy-beta-L-talose <=> UDP-N-acetyl-beta-L-fucosamine (R10676, EC 5.1.3.28). Catalysed by UDP-N-acetyl-L-fucosamine synthase: wecB (PFY09_07710).

[UDP-ManNAc3NAcA biosynthesis, UDP-GlcNAc => UDP-ManNAc3NAcA (module M01035, partly present)]
1) UDP-N-acetyl-alpha-D-glucosamine => UDP-N-acetyl-2-amino-2-deoxy-D-glucuronate. UDP-N-acetyl-alpha-D-glucosamine + 2 NAD+ + H2O <=> UDP-N-acetyl-2-amino-2-deoxy-D-glucuronate + 2 NADH + 2 H+ (R00421, EC 1.1.1.136). Catalysed by UDP-N-acetyl-D-glucosamine/UDP-N-acetyl-D-galactosamine dehydrogenase: PFY09_07785.
2) UDP-N-acetyl-2-amino-2-deoxy-D-glucuronate => UDP-2-acetamido-2-deoxy-alpha-D-ribo-hex-3-uluronate. Reaction R10140. No gene is listed for this step.
3) UDP-2-acetamido-2-deoxy-alpha-D-ribo-hex-3-uluronate => UDP-2-acetamido-3-amino-2,3-dideoxy-alpha-D-glucuronate. UDP-2-acetamido-2-deoxy-alpha-D-ribo-hex-3-uluronate + L-Glutamate <=> UDP-2-acetamido-3-amino-2,3-dideoxy-alpha-D-glucuronate + 2-Oxoglutarate (R10141, EC 2.6.1.98). Catalysed by UDP-2-acetamido-2-deoxy-ribo-hexuluronate aminotransferase: PFY09_00320.
4) UDP-2-acetamido-3-amino-2,3-dideoxy-alpha-D-glucuronate => UDP-2,3-diacetamido-2,3-dideoxy-alpha-D-glucuronate. Acetyl-CoA + UDP-2-acetamido-3-amino-2,3-dideoxy-alpha-D-glucuronate <=> CoA + UDP-2,3-diacetamido-2,3-dideoxy-alpha-D-glucuronate (R10100, EC 2.3.1.201). Catalysed by UDP-2-acetamido-3-amino-2,3-dideoxy-glucuronate N-acetyltransferase: PFY09_14730.
5) UDP-2,3-diacetamido-2,3-dideoxy-alpha-D-glucuronate => UDP-2,3-diacetamido-2,3-dideoxy-alpha-D-mannuronate. Reaction R09600. No gene is listed for this step.

[Further reactions]
- UDP-glucose => UDP-glucuronate. UDP-glucose + H2O + 2 NAD+ <=> UDP-glucuronate + 2 NADH + 2 H+ (R00286, EC 1.1.1.22). Catalysed by UDPglucose 6-dehydrogenase: PFY09_14760.
- UDP-N-acetyl-D-galactosamine => UDP-N-acetyl-D-galactosaminuronic acid. UDP-N-acetyl-D-galactosamine + 2 NAD+ + H2O <=> UDP-N-acetyl-D-galactosaminuronic acid + 2 NADH + 2 H+ (R06894, EC 1.1.1.-). Catalysed by UDP-N-acetyl-D-glucosamine/UDP-N-acetyl-D-galactosamine dehydrogenase: PFY09_07785.
- D-Mannose 1-phosphate <=> GDP-mannose. GTP + D-Mannose 1-phosphate <=> Diphosphate + GDP-mannose (R00885, EC 2.7.7.13). Catalysed by mannose-1-phosphate guanylyltransferase: PFY09_12600.

[Other genes on the map]
- galE (PFY09_00330): UDP-glucose 4-epimerase GalE [K01784; EC 5.1.3.2]
- glf (PFY09_07775): UDP-galactopyranose mutase [K01854; EC 5.4.99.9]
- PFY09_13530: GDP-mannose 4,6-dehydratase [K08679; EC 5.1.3.6]
- PFY09_04915: phosphomannose isomerase type II C-terminal cupin domain [K01809; EC 5.3.1.8]
- PFY09_10675: phosphomannose isomerase type II C-terminal cupin domain [K01809; EC 5.3.1.8]
- glmM (PFY09_13170): phosphoglucosamine mutase [K01840; EC 5.4.2.8]

[Compounds on the reference map, across all species]
UDP-glucose; UDP-N-acetyl-alpha-D-glucosamine; UDP-alpha-D-galactose; D-Fructose 6-phosphate; GDP-mannose; D-Glucose 1-phosphate; CMP-N-acetylneuraminate; UDP-glucuronate; UDP-N-acetyl-D-galactosamine; N-Acetylneuraminate; D-Mannose 6-phosphate; GDP-L-fucose; CDP-glucose; UDP-D-galacturonate; D-Mannose 1-phosphate; N-Acetyl-D-mannosamine; dTDP-4-dehydro-beta-L-rhamnose; dTDP-glucose; UDP-N-acetyl-D-mannosamine; CDP-4-dehydro-6-deoxy-D-glucose; GDP-4-dehydro-6-deoxy-D-mannose; CDP-abequose; UDP-L-iduronate; GDP-6-deoxy-D-talose; GDP-6-deoxy-D-mannose; dTDP-6-deoxy-beta-L-talose; dTDP-L-rhamnose; CDP-3,6-dideoxy-D-glucose; CDP-3,6-dideoxy-D-mannose; UDP-alpha-D-galactofuranose; dTDP-4-amino-4,6-dideoxy-D-glucose; CDP-4-dehydro-3,6-dideoxy-D-glucose; dTDP-4-amino-4,6-dideoxy-D-galactose; N-Acetyl-alpha-D-glucosamine 1-phosphate; UDP-N-acetyl-2-amino-2-deoxy-D-glucuronate; UDP-2-acetamido-4-dehydro-2,6-dideoxyglucose; UDP-2-acetamido-4-amino-2,4,6-trideoxy-alpha-D-glucose; dTDP-4-acetamido-4,6-dideoxy-D-glucose; UDP-N-acetyl-D-mannosaminouronate; dTDP-D-fucose; dTDP-4-oxo-6-deoxy-D-glucose; dTDP-3-oxo-6-deoxy-D-glucose; dTDP-3-amino-3,6-dideoxy-D-glucose; UDP-N-acetyl-D-galactosaminuronic acid; CDP-4-dehydro-3,6-dideoxy-D-glucose epimer; CDP-ascarylose; UDP-2,3-diacetamido-2,3-dideoxy-alpha-D-glucuronate; UDP-2,3-diacetamido-2,3-dideoxy-alpha-D-mannuronate; UDP-2-acetamido-2,6-dideoxy-beta-L-arabino-hexos-4-ulose; dTDP-3-amino-3,6-dideoxy-alpha-D-galactopyranose; dTDP-3-dehydro-6-deoxy-alpha-D-galactopyranose; UDP-4-amino-4,6-dideoxy-N-acetyl-beta-L-altrosamine; UDP-2,4-bis(acetamido)-2,4,6-trideoxy-beta-L-altropyranose; 2,4-Bis(acetamido)-2,4,6-trideoxy-beta-L-altropyranose; Pseudaminic acid; CMP-pseudaminic acid; dTDP-3-acetamido-3,6-dideoxy-alpha-D-galactopyranose; UDP-2-acetamido-3-amino-2,3-dideoxy-alpha-D-glucuronate; UDP-2-acetamido-2-deoxy-alpha-D-ribo-hex-3-uluronate; dTDP-4-acetamido-4,6-dideoxy-alpha-D-galactose; GDP-4-dehydro-3,6-dideoxy-alpha-D-mannose; GDP-beta-L-colitose; GDP-4-amino-4,6-dideoxy-alpha-D-mannose; GDP-4-acetamido-4,6-dideoxy-alpha-D-mannose; dTDP-alpha-D-fucofuranose; UDP-2-acetamido-2,6-dideoxy-beta-L-talose; UDP-2-acetamido-2,6-dideoxy-beta-L-lyxo-4-hexulose; UDP-N-acetyl-beta-L-fucosamine; UDP-2-acetamido-2-deoxy-alpha-D-galacturonamide; UDP-2,3-dideoxy-2-acetamido-3-acetamidino-alpha-D-mannuronic acid; UDP-2-acetamido-4-(D-alanylamino)-2,4,6-trideoxy-alpha-D-glucopyranose; UDP-2-acetamido-4-(D-alanylamino)-2,4,6-trideoxy-alpha-D-mannopyranose; 2-Acetamido-4-(D-alanylamino)-2,4,6-trideoxy-D-mannopyranose; 5-N-Acetyl-7-N-(D-alanyl)-legionaminic acid; CMP-5-N-acetyl-7-N-(D-alanyl)-legionaminic acid; UDP-2,4-diacetamido-2,4,6-trideoxy-beta-L-idose; UDP-2,4-diacetamido-2,4,6-trideoxy-beta-L-gulose; 2,4-Diacetamido-2,4,6-trideoxy-beta-L-gulose; 5,7-Diacetamido-3,5,7,9-tetradeoxy-L-glycero-D-galacto-non-2-ulosonic acid; CMP-5,7-diacetamido-3,5,7,9-tetradeoxy-L-glycero-D-galacto-non-2-ulosonic acid; dTDP-3-acetamido-3,6-dideoxy-alpha-D-glucose; UDP-2-acetamido-2,6-dideoxy-beta-L-mannose; UDP-2-acetamido-2,6-dideoxy-beta-L-glucose; UDP-2-acetamido-2,6-dideoxy-alpha-D-galactose; UDP-2-acetamido-2,6-dideoxy-alpha-D-glucose; UDP-2,6-dideoxy-2-acetamidino-beta-L-galactose; UDP-4-amino-4,6-dideoxy-N-acetyl-beta-L-idosamine; GDP-N-formyl-alpha-D-perosamine; UDP-2-acetamido-4-amino-2,4,6-trideoxy-D-galactose; UDP-2-acetamido-2-deoxy-L-altruronic acid

[Modules complete in this genome]
- CMP-KDO biosynthesis, ribulose-5P => CMP-KDO (M00063)
- dTDP-L-Rha biosynthesis, Glc-1P => dTDP-L-Rha (M00793)
- UDP-L-FucNAc biosynthesis, UDP-GlcNAc => UDP-L-FucNAc (M00923)

[Related pathways]
- Amino sugar and nucleotide sugar metabolism
